Cytoskeleton organisation > microfilament network > actin polymerisation > SCAR/WAVE ARP2/3-activating complex > component NAP1
Eucalyptus grandis, MapMan bin assignment (PLAZA 5.0)

Identifier: 20.2.2.2.2
Parent bin: Cytoskeleton organisation > microfilament network > actin polymerisation > SCAR/WAVE ARP2/3-activating complex

Genes assigned to this bin (1):
- LOC104440634 (protein NAP1)
